Organism: Nitrosomonas aestuarii. Proteins placed by automatic annotation (unreviewed entries).

Sub-pathway: UDP-alpha-D-glucuronate from UDP-alpha-D-glucose
Step 1 of 1: UDP-glucose 6-dehydrogenase (EC 1.1.1.22). Genes: SAMN05216302_102535 (A0A1I4E299)
  UDP-alpha-D-glucose + 2 NAD(+) + H2O = UDP-alpha-D-glucuronate + 2 NADH + 3 H(+) [RHEA:23596]

Pathway: UDP-alpha-D-glucuronate biosynthesis (nucleotide-sugar biosynthesis) in Nitrosomonas aestuarii.
